Organism: Natronobacterium gregoryi SP2. Proteins placed by automatic annotation (unreviewed entries).

Sub-pathway: acetate and pyruvate from L-glutamate
Step 1 of 4: methylaspartate mutase (EC 5.4.99.1). Genes: glmE (Natgr_2183, L0AHS6), glmS (Natgr_2184, L0AJK3), glmS (Natgr_2479, L0AJN7), glmS (Natgr_3388, L0AKS9), glmE (Natgr_3387, L0AMT1)
  (2S,3S)-3-methyl-L-aspartate = L-glutamate [RHEA:12857]
Step 2 of 4: methylaspartate ammonia-lyase (EC 4.3.1.2). Genes: Natgr_2182 (L0AJX2), Natgr_3386 (L0AL26)
  (2S,3S)-3-methyl-L-aspartate = mesaconate + NH4(+) [RHEA:12829]

Pathway: L-glutamate degradation via mesaconate pathway (amino-acid degradation) in Natronobacterium gregoryi SP2.
